NXPH1
Organism: Gallus gallus

Receptors in cell-cell communication lists:
1. NRXN1 (Neurexin-1 (Fragment)): listed by ConnectomeDB2025; inferred from the human pair; PMID 31566781, 8699246, 9856994
2. NRXN3 (Neurexin-3-beta): listed by ConnectomeDB2025; inferred from the human pair; PMID 31566781, 9856994